Organism: Ceratophyllum demersum
Source: MapMan bin assignment (PLAZA 5.0)

Genes assigned to this bin (2):
- CDE09G0422
- CDE04G2648

MapMan bin: Solute transport > carrier-mediated transport > MFS superfamily > SP family > hexose transporter (VGT)
Identifier: 24.2.2.1.2
Parent bin: Solute transport > carrier-mediated transport > MFS superfamily > SP family
